A KEGG organism pathway
Organism: Bacillus safensis (Prokaryotes > Bacteria > Bacilli > Bacillus)
The steps and any description are KEGG's general ones. This genome's genes are matched to them by orthology.

[Reactions]
* D-Glucose 1-phosphate => dTDP-glucose. dTTP + D-Glucose 1-phosphate <=> Diphosphate + dTDP-glucose (R02328, EC 2.7.7.24). Catalysed by glucose-1-phosphate thymidylyltransferase: BSL056_18755.
* dTDP-glucose => dTDP-4-oxo-6-deoxy-D-glucose. dTDP-glucose <=> dTDP-4-oxo-6-deoxy-D-glucose + H2O (R06513, EC 4.2.1.46). Catalysed by dTDP-glucose 4,6-dehydratase: BSL056_18750.

Name of this pathway: Acarbose and validamycin biosynthesis - Bacillus safensis
KEGG pathway bsaf00525
Class: Metabolism > Biosynthesis of other secondary metabolites
